# Glycine, serine and threonine metabolism - Ruminiclostridium cellulolyticum
KEGG pathway cce00260
Organism: Ruminiclostridium cellulolyticum (Prokaryotes > Bacteria > Clostridia > Ruminiclostridium)
The steps and any description are KEGG's general ones. This genome's genes are matched to them by orthology.
Class: Metabolism > Amino acid metabolism

[Threonine biosynthesis, aspartate => homoserine => threonine (module M00018, partly present)]
1. L-Aspartate => 4-Phospho-L-aspartate. ATP + L-Aspartate <=> ADP + 4-Phospho-L-aspartate (R00480, EC 2.7.2.4). Catalysed by aspartate kinase: Ccel_0528.
2. 4-Phospho-L-aspartate => L-Aspartate 4-semialdehyde. L-Aspartate 4-semialdehyde + Orthophosphate + NADP+ <=> 4-Phospho-L-aspartate + NADPH + H+ (R02291, EC 1.2.1.11). Catalysed by aspartate-semialdehyde dehydrogenase: Ccel_2591.
3. L-Aspartate 4-semialdehyde <=> L-Homoserine. L-Homoserine + NAD+ <=> L-Aspartate 4-semialdehyde + NADH + H+ (R01773, EC 1.1.1.3). Catalysed by homoserine dehydrogenase: Ccel_1452. Alternatively: L-Homoserine + NADP+ <=> L-Aspartate 4-semialdehyde + NADPH + H+ (R01775, EC 1.1.1.3). Catalysed by homoserine dehydrogenase: Ccel_1452.
4. L-Homoserine => O-Phospho-L-homoserine. Reaction R01771. No gene is listed for this step.
5. O-Phospho-L-homoserine => L-Threonine. O-Phospho-L-homoserine + H2O <=> L-Threonine + Orthophosphate (R01466, EC 4.2.3.1). Catalysed by threonine synthase: Ccel_1450.

[Further reactions]
  Glycine <=> L-Serine. 5,10-Methylenetetrahydrofolate + Glycine + H2O <=> Tetrahydrofolate + L-Serine (R00945, EC 2.1.2.1). Catalysed by glycine hydroxymethyltransferase: Ccel_1680.
  3-Phospho-D-glycerate <=> 3-Phosphonooxypyruvate. 3-Phospho-D-glycerate + NAD+ <=> 3-Phosphonooxypyruvate + NADH + H+ (R01513, EC 1.1.1.95). Catalysed by D-3-phosphoglycerate dehydrogenase / 2-oxoglutarate reductase: Ccel_1189.
  L-Threonine <=> Glycine. L-Threonine <=> Glycine + Acetaldehyde (R00751, EC 4.1.2.48). Catalysed by threonine aldolase: Ccel_0635.
  Aminoacetone => Methylglyoxal. Aminoacetone + H2O + Oxygen <=> Methylglyoxal + Ammonia + Hydrogen peroxide (R02529, EC 1.4.3.4). Catalysed by monoamine oxidase: Ccel_1778.
  Glycine <=> L-Allothreonine. L-Allothreonine <=> Glycine + Acetaldehyde (R06171, EC 4.1.2.48). Catalysed by threonine aldolase: Ccel_0635.
  Glycine => N,N-Dimethylglycine. 2 S-Adenosyl-L-methionine + Glycine <=> 2 S-Adenosyl-L-homocysteine + N,N-Dimethylglycine (R10060, EC 2.1.1.156). Catalysed by glycine/sarcosine N-methyltransferase: Ccel_1149.
  L-Serine => Phosphatidylserine. CDP-diacylglycerol + L-Serine <=> CMP + Phosphatidylserine (R01800, EC 2.7.8.8). Catalysed by CDP-diacylglycerol---serine O-phosphatidyltransferase: Ccel_0011.
  L-Serine => L-Tryptophan. L-Serine + Indoleglycerol phosphate <=> L-Tryptophan + D-Glyceraldehyde 3-phosphate + H2O (R02722, EC 4.2.1.20). Catalysed by tryptophan synthase alpha chain: Ccel_3219, Ccel_1084; tryptophan synthase beta chain: Ccel_3218; tryptophan synthase beta chain: Ccel_2450.
  D-Glycerate <=> Hydroxypyruvate. D-Glycerate + NAD+ <=> Hydroxypyruvate + NADH + H+ (R01388, EC 1.1.1.29). Catalysed by glycerate dehydrogenase: Ccel_3425.
  D-Glycerate => 2-Phospho-D-glycerate. D-Glycerate + ATP <=> 2-Phospho-D-glycerate + ADP (R08572, EC 2.7.1.165). Catalysed by glycerate 2-kinase: Ccel_2611.
  2-Phospho-D-glycerate <=> 3-Phospho-D-glycerate (R01518, EC 5.4.2.12). Catalysed by 2,3-bisphosphoglycerate-independent phosphoglycerate mutase: Ccel_2259, Ccel_0175; 2,3-bisphosphoglycerate-independent phosphoglycerate mutase: Ccel_2140.
